# Lipoic acid metabolism - Rhizobium croatiense
KEGG pathway rct00785
Organism: Rhizobium croatiense (Prokaryotes > Bacteria > Alphaproteobacteria > Rhizobium)
Derived from the reference map by orthology, which does not show that the pathway is active here.
Class: Metabolism > Metabolism of cofactors and vitamins

Pyruvate oxidation, pyruvate => acetyl-CoA (module M00307, complete in this genome):
1. Pyruvate + Thiamin diphosphate => 2-(alpha-Hydroxyethyl)thiamine diphosphate. Pyruvate + Thiamin diphosphate <=> 2-(alpha-Hydroxyethyl)thiamine diphosphate + CO2 (R00014, EC 1.2.4.1). Catalysed by pyruvate dehydrogenase E1 component subunit alpha: pdhA (PYR68_08280); pyruvate dehydrogenase E1 component subunit beta: PYR68_08285.
2. 2-(alpha-Hydroxyethyl)thiamine diphosphate + Enzyme N6-(lipoyl)lysine <=> [Dihydrolipoyllysine-residue acetyltransferase] S-acetyldihydrolipoyllysine + Thiamin diphosphate (R03270, EC 1.2.4.1). Catalysed by pyruvate dehydrogenase E1 component subunit alpha: pdhA; pyruvate dehydrogenase E1 component subunit beta: PYR68_08285.
3. [Dihydrolipoyllysine-residue acetyltransferase] S-acetyldihydrolipoyllysine => Acetyl-CoA + Enzyme N6-(dihydrolipoyl)lysine. Acetyl-CoA + Enzyme N6-(dihydrolipoyl)lysine <=> CoA + [Dihydrolipoyllysine-residue acetyltransferase] S-acetyldihydrolipoyllysine (R02569, EC 2.3.1.12). Catalysed by pyruvate dehydrogenase E2 component (dihydrolipoyllysine-residue acetyltransferase): PYR68_08290.
- Alternative to steps 1-3: Pyruvate => Acetyl-CoA. Pyruvate + CoA + NAD+ <=> Acetyl-CoA + CO2 + NADH + H+ (R00209, EC 1.2.1.104). Catalysed by pyruvate dehydrogenase E1 component subunit alpha: pdhA; pyruvate dehydrogenase E1 component subunit beta: PYR68_08285; dihydrolipoyl dehydrogenase: lpdA (PYR68_08305), lpdA (PYR68_18395); pyruvate dehydrogenase E2 component (dihydrolipoyllysine-residue acetyltransferase): PYR68_08290.
4. Enzyme N6-(dihydrolipoyl)lysine <=> Enzyme N6-(lipoyl)lysine. Enzyme N6-(dihydrolipoyl)lysine + NAD+ <=> Enzyme N6-(lipoyl)lysine + NADH + H+ (R07618, EC 1.8.1.4). Catalysed by dihydrolipoyl dehydrogenase: lpdA.

Lipoic acid biosynthesis, plants and bacteria, octanoyl-ACP => dihydrolipoyl-E2/H (module M00881, complete in this genome):
1. Octanoyl-[acp] => [Lipoyl-carrier protein E2]-N6-octanoyl-L-lysine. Octanoyl-[acp] + Lipoyl-carrier protein E2 <=> [Lipoyl-carrier protein E2]-N6-octanoyl-L-lysine + Acyl-carrier protein (R12427, EC 2.3.1.181). Catalysed by lipoyl(octanoyl) transferase: lipB (PYR68_09515).
2. [Lipoyl-carrier protein E2]-N6-octanoyl-L-lysine => Enzyme N6-(dihydrolipoyl)lysine. [Lipoyl-carrier protein E2]-N6-octanoyl-L-lysine + [Fe-S] cluster scaffold protein carrying a [4Fe-4S]2+ cluster + 2 S-Adenosyl-L-methionine + 2 Reduced [2Fe-2S] ferredoxin + 8 H+ <=> Enzyme N6-(dihydrolipoyl)lysine + [Fe-S] cluster scaffold protein + 2 Hydrogen sulfide + 4 Fe2+ + 2 L-Methionine + 2 5'-Deoxyadenosine + 2 Oxidized [2Fe-2S] ferredoxin (R12423, EC 2.8.1.8). Catalysed by lipoyl synthase: lipA (PYR68_08320).
3. From the substrate of step 1: Octanoyl-[acp] => [Glycine cleavage system H]-N6-octanoyl-L-lysine. Octanoyl-[acp] + Glycine cleavage system H <=> [Glycine cleavage system H]-N6-octanoyl-L-lysine + Acyl-carrier protein (R12428, EC 2.3.1.181). Catalysed by lipoyl(octanoyl) transferase: lipB.
4. [Glycine cleavage system H]-N6-octanoyl-L-lysine => Dihydrolipoylprotein. [Glycine cleavage system H]-N6-octanoyl-L-lysine + [Fe-S] cluster scaffold protein carrying a [4Fe-4S]2+ cluster + 2 S-Adenosyl-L-methionine + 2 Reduced [2Fe-2S] ferredoxin + 8 H+ <=> Dihydrolipoylprotein + [Fe-S] cluster scaffold protein + 2 Hydrogen sulfide + 4 Fe2+ + 2 L-Methionine + 2 5'-Deoxyadenosine + 2 Oxidized [2Fe-2S] ferredoxin (R12424, EC 2.8.1.8). Catalysed by lipoyl synthase: lipA.

Glycine cleavage system (module M00621, complete in this genome):
1. Glycine + Lipoylprotein <=> [Protein]-S8-aminomethyldihydrolipoyllysine + CO2 (R03425, EC 1.4.4.2). Catalysed by glycine cleavage system P protein (glycine dehydrogenase): gcvP (PYR68_09615).
2. [Protein]-S8-aminomethyldihydrolipoyllysine + Tetrahydrofolate <=> Dihydrolipoylprotein + 5,10-Methylenetetrahydrofolate + Ammonia (R04125, EC 2.1.2.10). Catalysed by glycine cleavage system T protein (aminomethyltransferase): gcvT (PYR68_09605).
3. Dihydrolipoylprotein <=> Lipoylprotein. Dihydrolipoylprotein + NAD+ <=> Lipoylprotein + NADH + H+ (R03815, EC 1.8.1.4). Catalysed by dihydrolipoyl dehydrogenase: lpdA.
4. From the substrate of step 2: Glycine + Tetrahydrofolate => Ammonia + 5,10-Methylenetetrahydrofolate. Glycine + Tetrahydrofolate + NAD+ <=> 5,10-Methylenetetrahydrofolate + Ammonia + CO2 + NADH + H+ (R01221, EC 1.4.1.27). Catalysed by glycine cleavage system P protein (glycine dehydrogenase): gcvP; dihydrolipoyl dehydrogenase: lpdA; glycine cleavage system T protein (aminomethyltransferase): gcvT; glycine cleavage system H protein: gcvH (PYR68_09610).

Further reactions:
- 2-Oxoglutarate + Thiamin diphosphate => 3-Carboxy-1-hydroxypropyl-ThPP. 2-Oxoglutarate + Thiamin diphosphate <=> 3-Carboxy-1-hydroxypropyl-ThPP + CO2 (R00621, EC 1.2.4.2). Catalysed by 2-oxoglutarate dehydrogenase E1 component: PYR68_18430.
- 3-Carboxy-1-hydroxypropyl-ThPP + Enzyme N6-(lipoyl)lysine <=> [Dihydrolipoyllysine-residue succinyltransferase] S-succinyldihydrolipoyllysine + Thiamin diphosphate (R03316, EC 1.2.4.2). Catalysed by 2-oxoglutarate dehydrogenase E1 component: PYR68_18430.
- [Dihydrolipoyllysine-residue succinyltransferase] S-glutaryldihydrolipoyllysine => Enzyme N6-(dihydrolipoyl)lysine + Glutaryl-CoA. Glutaryl-CoA + Enzyme N6-(dihydrolipoyl)lysine <=> CoA + [Dihydrolipoyllysine-residue succinyltransferase] S-glutaryldihydrolipoyllysine (R02571, EC 2.3.1.61). Catalysed by 2-oxoglutarate dehydrogenase E2 component (dihydrolipoamide succinyltransferase): odhB (PYR68_18420).
- [Dihydrolipoyllysine-residue succinyltransferase] S-succinyldihydrolipoyllysine => Succinyl-CoA + Enzyme N6-(dihydrolipoyl)lysine. Succinyl-CoA + Enzyme N6-(dihydrolipoyl)lysine <=> CoA + [Dihydrolipoyllysine-residue succinyltransferase] S-succinyldihydrolipoyllysine (R02570, EC 2.3.1.61). Catalysed by 2-oxoglutarate dehydrogenase E2 component (dihydrolipoamide succinyltransferase): odhB.

Modules complete in this genome:
- Glycine cleavage system (M00621)
- Pyruvate oxidation, pyruvate => acetyl-CoA (M00307)
- Lipoic acid biosynthesis, plants and bacteria, octanoyl-ACP => dihydrolipoyl-E2/H (M00881)
